Organism: Ananas comosus
Source: MapMan bin assignment (PLAZA 5.0)

Genes assigned to this bin (32):
- Aco005371
- Aco006193
- Aco008988
- Aco010709
- Aco012769
- Aco013213
- Aco013653
- Aco015639
- Aco016401
- Aco020777
- Aco029944
- Aco031080
- LOC109703522 (transcription factor SRM1-like)
- LOC109703710 (transcription factor DIVARICATA-like)
- LOC109707053 (transcription factor SRM1-like)
- LOC109708794 (transcription factor DIVARICATA-like)
- LOC109709554 (transcription factor DIVARICATA-like)
- LOC109709880 (TSL-kinase interacting protein 1-like)
- LOC109710784 (TSL-kinase interacting protein 1)
- LOC109713739 (transcription factor MYB1R1)
- LOC109714814 (transcription factor SRM1-like)
- LOC109714921 (transcription factor MYB1R1-like)
- LOC109716765 (transcription factor MYB1R1-like)
- LOC109716962 (transcription factor MYB1R1-like)
- LOC109716977 (transcription factor SRM1-like)
- LOC109717582 (protein RADIALIS-like 3)
- LOC109719492 (transcription factor DIVARICATA-like)
- LOC109722859 (uncharacterized LOC109722859)
- LOC109726508 (uncharacterized LOC109726508)
- LOC109727943 (transcription factor DIVARICATA-like)
- LOC109728654 (transcription factor MYB1R1-like)
- LOC109728718 (uncharacterized LOC109728718)

MapMan bin: RNA biosynthesis > transcriptional regulation > MYB  transcription factor superfamily > transcription factor (MYB-related)
Identifier: 15.5.2.2
Parent bin: RNA biosynthesis > transcriptional regulation > MYB  transcription factor superfamily
